One subsystem of EMBL GEMs Gordonia polyisoprenivorans VH2, a genome-scale metabolic model of Gordonia polyisoprenivorans VH2: 3 reactions and 5 genes.
The model file names no subsystems; reactions are grouped by the subsystem or pathway that their identifiers have in BiGG, VMH, KEGG or MetaCyc, so a group may be only a fragment of its pathway.

- 4-Hydroxybutanoyl-CoA → H2O + Vinylacetyl-CoA in the cytosol. 4-hydroxybutanoyl-CoA dehydratase, encoded by GPOL_RS24850.
- NAD+ + R R 2 3 Butanediol ⇌ H+ + NADH + R Acetoin in the cytosol. R R  butanediol dehydrogenase (EC 1.1.1.4), encoded by GPOL_RS17495.
- CO2 + H2O ⇌ H+ + Bicarbonate in the cytosol. HCO3 equilibration reaction (EC 4.2.1.1), encoded by GPOL_RS21315 or WP_014358574.1 or GPOL_RS15445 (can also be spontaneous).

Genes: GPOL_RS24850, GPOL_RS17495, GPOL_RS21315, WP_014358574.1, GPOL_RS15445

Subsystem: Butanoate metabolism